# Sulfur metabolism - Planococcus plakortidis
KEGG pathway ppla00920
Organism: Planococcus plakortidis (Prokaryotes > Bacteria > Bacilli > Planococcus)
Projected from a reference pathway through KEGG orthologs, so not all of it need apply to this organism.
Class: Metabolism > Energy metabolism

Sulfur is an essential element for life and the metabolism of organic sulfur compounds plays an important role in the global sulfur cycle. Sulfur occurs in various oxidation states ranging from +6 in sulfate to -2 in sulfide (H2S). Sulfate reduction can occur in both an energy consuming assimilatory pathway and an energy producing dissimilatory pathway. The assimilatory pathway, which is found in a wide range of organisms, produces reduced sulfur compounds for the biosynthesis of S-containing amino acids and does not lead to direct excretion of sulfide. In the dissimilatory pathway, which is restricted to obligatory anaerobic bacterial and archaeal lineages, sulfate (or sulfur) is the terminal electron acceptor of the respiratory chain producing large quantities of inorganic sulfide. Both pathways start from the activation of sulfate by reaction with ATP to form adenylyl sulfate (APS). In the assimilatory pathway APS is converted to 3'-phosphoadenylyl sulfate (PAPS) and then reduced to sulfite, and sulfite is further reduced to sulfide by the assimilatory sulfite reductase. In the dissimilatory pathway APS is directly reduced to sulfite, and sulfite is further reduced to sulfide by the dissimilatory sulfite reductase. The capacity for oxidation of sulfur is quite widespread among bacteria and archaea, comprising phototrophs and chemolithoautotrophs. The SOX (sulfur-oxidation) system is a well-known sulfur oxidation pathway and is found in both photosynthetic and non-photosynthetic sulfur-oxidizing bacteria. Green sulfur bacteria and purple sulfur bacteria carry out anoxygenic photosynthesis with reduced sulfur compounds such as sulfide and elemental sulfur, as well as thiosulfate (in some species with the SOX system), as the electron donor for photoautotrophic growth. In some chemolithoautotrophic sulfur oxidizers (such as Thiobacillus denitrificans), it has been suggested that dissimilatory sulfur reduction enzymes operate in the reverse direction, forming a sulfur oxidation pathway from sulfite to APS and then to sulfate.

Cysteine biosynthesis, serine => cysteine (module M00021, complete in this genome):
Step 1: L-Serine => O-Acetyl-L-serine. L-Serine + Acetyl-CoA <=> O-Acetyl-L-serine + CoA (R00586, EC 2.3.1.30). Catalysed by serine O-acetyltransferase: BBI15_12180.
Step 2: O-Acetyl-L-serine + Hydrogen sulfide => L-Cysteine. O-Acetyl-L-serine + Hydrogen sulfide <=> L-Cysteine + Acetate (R00897, EC 2.5.1.47). Catalysed by cysteine synthase: BBI15_12020, BBI15_16225.

Further reactions:
  Thiosulfate => Tetrathionate. 2 Thiosulfate + 2 Ferricytochrome c <=> Tetrathionate + 2 Ferrocytochrome c (R00029, EC 1.8.2.2). Catalysed by thiosulfate dehydrogenase: BBI15_04065.
  3'-Phosphoadenylyl sulfate => Adenylyl sulfate. 3'-Phosphoadenylyl sulfate + H2O <=> Adenylyl sulfate + Orthophosphate (R00508, EC 3.1.3.7). Catalysed by bifunctional oligoribonuclease and PAP phosphatase NrnA: BBI15_02240.
  O-Succinyl-L-homoserine + Hydrogen sulfide => Succinate + L-Homocysteine. O-Succinyl-L-homoserine + Hydrogen sulfide <=> L-Homocysteine + Succinate (R01288, EC 2.5.1.48). Catalysed by cystathionine gamma-synthase: BBI15_00165, BBI15_06390, BBI15_06805.
  L-Homocysteine => Hydrogen sulfide. L-Homocysteine + H2O <=> Hydrogen sulfide + Ammonia + 2-Oxobutanoate (R01283, EC 4.4.1.2). Catalysed by cystathionine gamma-lyase / homocysteine desulfhydrase: BBI15_08580.
  Thiosulfate => Sulfite. Thiosulfate + Cyanide ion <=> Sulfite + Thiocyanate (R01931, EC 2.8.1.1). Catalysed by thiosulfate/3-mercaptopyruvate sulfurtransferase: BBI15_04495, BBI15_15610.
  L-Homoserine => O-Succinyl-L-homoserine. Succinyl-CoA + L-Homoserine <=> CoA + O-Succinyl-L-homoserine (R01777, EC 2.3.1.46). Catalysed by homoserine O-acetyltransferase/O-succinyltransferase: BBI15_08820.
  Alkanesulfonate => Sulfite. Alkanesulfonate + Reduced FMN + Oxygen <=> Aldehyde + FMN + Sulfite + H2O (R07210, EC 1.14.14.5). Catalysed by FMN reductase: BBI15_08615.
  Methanesulfonic acid => Sulfite. Methanesulfonic acid + Reduced FMN + Oxygen <=> FMN + Sulfite + H2O + Formaldehyde (R10206, EC 1.14.14.34, 1.14.14.5). Catalysed by FMN reductase: BBI15_08615.

Other genes on the map:
  BBI15_16210: ABC transporter substrate-binding protein [K15553]
  BBI15_16215: ABC transporter permease [K15554]
  BBI15_16220: nitrate/sulfonate/bicarbonate ABC transporter ATP-binding protein [K15555; EC 7.6.2.14]

Modules complete in this genome:
  Cysteine biosynthesis, serine => cysteine (M00021)
